Organism: Thermoanaerobacterium thermosaccharolyticum DSM 571. Proteins placed by automatic annotation (unreviewed entries).

Sub-pathway: (S)-lactate from pyruvate
Step 1 of 1: L-lactate dehydrogenase (EC 1.1.1.27). Genes: ldh (Tthe_2412, D9TSM2)
  (S)-lactate + NAD(+) = pyruvate + NADH + H(+) [RHEA:23444]

Pathway: pyruvate fermentation to lactate (fermentation) in Thermoanaerobacterium thermosaccharolyticum DSM 571.
